IMP biosynthesis via salvage pathway in Rosellinia necatrix

Class: Purine metabolism. Proteins placed by automatic annotation (unreviewed entries).

Other members. Genes: A0A1W2TPK3
